MapMan bin: Cell cycle organisation > DNA replication > elongation > DNA polymerase epsilon complex
Species: Helianthus annuus
Database: MapMan bin assignment (PLAZA 5.0)
Identifier: 13.2.3.3
Parent bin: Cell cycle organisation > DNA replication > elongation
Child terms with annotated genes: Cell cycle organisation > DNA replication > elongation > DNA polymerase epsilon complex > catalytic component POL2/POLE1 (3); Cell cycle organisation > DNA replication > elongation > DNA polymerase epsilon complex > non-catalytic component Dpb2 (4); Cell cycle organisation > DNA replication > elongation > DNA polymerase epsilon complex > non-catalytic component Dpb4 (1)

Cell cycle organisation > DNA replication > elongation > DNA polymerase epsilon complex > catalytic component POL2/POLE1 (3):
HanXRQChr05g0145141 HanXRQChr09g0249471 HanXRQChr09g0249481

Cell cycle organisation > DNA replication > elongation > DNA polymerase epsilon complex > non-catalytic component Dpb2 (4):
HanXRQChr05g0129721 HanXRQChr05g0129731 HanXRQChr11g0338971 HanXRQChr11g0338981

Cell cycle organisation > DNA replication > elongation > DNA polymerase epsilon complex > non-catalytic component Dpb4 (1):
- HanXRQChr14g0438101
